Multi-process regulation > circadian clock system > morning element regulation
Punica granatum, MapMan bin assignment (PLAZA 5.0)

Identifier: 27.1.5
Parent bin: Multi-process regulation > circadian clock system
Child terms with annotated genes: Multi-process regulation > circadian clock system > morning element regulation > activation factor (LWD) (1); Multi-process regulation > circadian clock system > morning element regulation > activation factor (TCP20) (2); Multi-process regulation > circadian clock system > morning element regulation > repression factor (CHE) (1)

Multi-process regulation > circadian clock system > morning element regulation > activation factor (LWD) (1):
PGR042G1329

Multi-process regulation > circadian clock system > morning element regulation > activation factor (TCP20) (2):
- PGR083G1592
- PGR102G0616

Multi-process regulation > circadian clock system > morning element regulation > repression factor (CHE) (1):
- PGR142G3796
